Organism: Vibrio parahaemolyticus RIMD 2210633 RIMD 2210633 sub RIMD 2210633, genome GCF_000196095.1 (Gammaproteobacteria); 7 of 12 orthologous groups of one pathway present.

- ribA, GTP cyclohydrolase II (COG0807; EC 3.5.4.25): VP_RS03265 (WP_005483000.1, 369 aa), VP_RS09335 (WP_005457833.1, 218 aa), VP_RS15305 (WP_005477438.1, 353 aa)
  GTP + 4 H2O = 2,5-diamino-6-hydroxy-4-(5-phosphoribosylamino)-pyrimidine + formate + 2 phosphate + 3 H(+)
- RibD1, Diaminohydroxyphosphoribosylaminopyrimidine deaminase (COG0117; EC 3.5.4.26): VP_RS03255 (WP_005483035.1, 374 aa), VP_RS18505 (WP_005477591.1, 141 aa)
  2,5-diamino-6-hydroxy-4-(5-phosphoribosylamino)-pyrimidine + H2O + H(+) = 5-amino-6-(5-phospho-D-ribosylamino)uracil + NH4(+)
- RibD2, 5-amino-6-(5-phosphoribosylamino)uracil reductase (COG1985; EC 1.1.1.193): VP_RS03255 (WP_005483035.1, 374 aa)
  5-amino-6-(5-phospho-D-ribitylamino)uracil + NADP(+) = 5-amino-6-(5-phospho-D-ribosylamino)uracil + NADPH + H(+)
- RibB, 3,4-dihydroxy-2-butanone 4-phosphate synthase (COG0108; EC 4.1.99.12): VP_RS03265 (WP_005483000.1, 369 aa), VP_RS21150 (WP_005477276.1, 218 aa)
  D-ribulose 5-phosphate = (2S)-2-hydroxy-3-oxobutyl phosphate + formate + H(+)
- RibE, 6,7-dimethyl-8-ribityllumazine synthase (COG0054; EC 2.5.1.78): VP_RS03270 (WP_005440184.1, 156 aa)
  (2S)-2-hydroxy-3-oxobutyl phosphate + 5-amino-6-(D-ribitylamino)uracil = 6,7-dimethyl-8-(1-D-ribityl)lumazine + phosphate + 2 H2O + H(+)
- RibC, Riboflavin synthase (COG0307; EC 2.5.1.9): VP_RS03260 (WP_005483039.1, 217 aa), VP_RS07170 (WP_005483431.1, 203 aa)
  2 6,7-dimethyl-8-(1-D-ribityl)lumazine + H(+) = 5-amino-6-(D-ribitylamino)uracil + riboflavin
- RibF1, FAD synthase (COG0196; EC 2.7.7.2): VP_RS02535 (WP_005477935.1, 311 aa)
  FMN + ATP + H(+) = FAD + diphosphate
Not found in this genome: gch3 (COG2429), ArfB (COG1402), RibCA (COG1731), RifK (COG1339), RibL (COG0615)

Pathway or system: Riboflavin/FAD biosynthesis.
